# Non-homologous end-joining - Thermincola carboxydiphila
KEGG pathway tjr03450
Organism: Thermincola carboxydiphila (Prokaryotes > Bacteria > Clostridia > Thermincola)
Derived from the reference map by orthology, which does not show that the pathway is active here.
Class: Genetic Information Processing > Replication and repair

[Genes]
TherJR_1555: Ku protein [K10979]
TherJR_1554: ATP dependent DNA ligase [K01971; EC 6.5.1.1]
TherJR_1553: DNA polymerase LigD, polymerase domain protein [K01971; EC 6.5.1.1]
